EMBL GEMs Nioella sediminis JS7 11: Glycolysis / Gluconeogenesis
Organism: Nioella sediminis JS7 11
19 reactions and 25 genes.
The model file names no subsystems; reactions are grouped by the subsystem or pathway that their identifiers have in BiGG, VMH, KEGG or MetaCyc, so a group may be only a fragment of its pathway.

1. Enolase (ENO), EC 4.2.1.11
   D-Glycerate 2-phosphate <=> H2O + Phosphoenolpyruvate  (cytosol)
   Genes: WP_071691604.1

2. Pyruvate kinase (PYK), EC 2.7.1.40
   ADP + H+ + Phosphoenolpyruvate => ATP + Pyruvate  (cytosol)
   Genes: WP_071689418.1 or WP_071691852.1

3. L-lactate dehydrogenase (LDH_L), EC 1.1.1.27
   L-Lactate + NAD+ <=> H+ + NADH + Pyruvate  (cytosol)
   Genes: WP_071689062.1

4. Phosphoenolpyruvate synthase (PPS), EC 2.7.9.2
   ATP + H2O + Pyruvate => AMP + 2 H+ + Phosphoenolpyruvate + Phosphate  (cytosol)
   Genes: WP_071690827.1

5. Glycine-cleavage complex (GCCc), EC 1.8.1.4
   NAD+ + Dihydrolipolprotein => H+ + NADH + Lipoylprotein  (cytosol)
   Genes: WP_071689270.1

6. Hexokinase (D-glucose:ATP) (HEX1), EC 2.7.1.2
   ATP + D-Glucose => ADP + D-Glucose 6-phosphate + H+  (cytosol)
   Genes: WP_071689216.1 or WP_071689756.1 or WP_071691074.1

7. Glucose-6-phosphate isomerase (PGI), EC 5.3.1.9
   D-Glucose 6-phosphate <=> D-Fructose 6-phosphate  (cytosol)
   Genes: WP_071690409.1

8. Phosphofructokinase (PFK), EC 2.7.1.11
   ATP + D-Fructose 6-phosphate => ADP + D-Fructose 1,6-bisphosphate + H+  (cytosol)
   Genes: WP_071689764.1

9. Fructose-bisphosphate aldolase (FBA), EC 4.1.2.13
   D-Fructose 1,6-bisphosphate <=> Dihydroxyacetone phosphate + Glyceraldehyde 3-phosphate  (cytosol)
   Genes: WP_071691381.1 or WP_071691880.1

10. Triose-phosphate isomerase (TPI), EC 5.3.1.1
   Dihydroxyacetone phosphate <=> Glyceraldehyde 3-phosphate  (cytosol)
   Genes: WP_071689800.1 or WP_071691884.1

11. Glyceraldehyde-3-phosphate dehydrogenase (GAPD), EC 1.2.1.59
   Glyceraldehyde 3-phosphate + NAD+ + Phosphate <=> 3-Phospho-D-glyceroyl phosphate + H+ + NADH  (cytosol)
   Genes: WP_071689201.1 or WP_071691365.1 or WP_071691674.1 or WP_071691885.1

12. Glyceraldehyde-3-phosphate dehydrogenase (NAD(P)+) (phosphorylating) (GAPDi_nadp), EC 1.2.1.59
   3-Phospho-D-glyceroyl phosphate + H+ + NADPH => Glyceraldehyde 3-phosphate + NADP+ + Phosphate  (cytosol)
   Genes: WP_071691885.1

13. Phosphoglycerate kinase (PGK), EC 2.7.2.3
   3-Phospho-D-glycerate + ATP <=> 3-Phospho-D-glyceroyl phosphate + ADP  (cytosol)
   Genes: WP_071691884.1

14. Fructose-bisphosphatase (FBP), EC 3.1.3.11
   D-Fructose 1,6-bisphosphate + H2O => D-Fructose 6-phosphate + Phosphate  (cytosol)
   Genes: WP_071690811.1

15. PEPCK re (PEPCK_re), EC 4.1.1.32
   GTP + Oxaloacetate => CO2 + GDP + Phosphoenolpyruvate  (cytosol)
   Genes: WP_071691906.1

16. Phosphoglycerate mutase (PGM), EC 5.4.2.12
   D-Glycerate 2-phosphate <=> 3-Phospho-D-glycerate  (cytosol)
   Genes: WP_071689814.1 or WP_071691132.1 or WP_071691420.1

17. Glycogen phosphorylase (GLCP)
   Glycogen + Phosphate => D-Glucose 1-phosphate  (cytosol)

18. Glucose-1-phosphate adenylyltransferase (GLGC), EC 2.7.7.27
   ATP + D-Glucose 1-phosphate + H+ => ADPglucose + Diphosphate  (cytosol)
   Genes: WP_071691731.1

19. Glycogen synthase (ADPGlc) (GLCS1), EC 2.4.1.21
   ADPglucose => ADP + Glycogen + H+  (cytosol)

Genes: WP_071691604.1, WP_071691381.1, WP_071691880.1, WP_071690811.1, WP_071689201.1, WP_071691365.1, WP_071691674.1, WP_071691885.1, WP_071689270.1, WP_071691731.1, WP_071689216.1, WP_071689756.1, WP_071691074.1, WP_071689062.1, WP_071691906.1, WP_071689764.1, WP_071690409.1, WP_071691884.1, WP_071689814.1, WP_071691132.1, WP_071691420.1, WP_071690827.1, WP_071689418.1, WP_071691852.1, WP_071689800.1